One subsystem of AGORA2 Lachnospiraceae nov ERR2230144, a genome-scale metabolic model of Lachnospiraceae nov ERR2230144, version 2.01: 6 reactions and 5 genes.
Reactions are grouped by the subsystem they have in other AGORA2 strains.

1. Acetylornithine deacetylase, reversible, EC 3.5.1.14, 3.5.1.16
   N(2)-acetyl-L-ornithine + Water <-> Acetate + Ornithine  (cytoplasm)
   Genes: ERR2230144.contigs.RAST.CDS.527
   MetaNetX MNXR30607

2. ornithine carbamoyltransferase, EC 2.1.3.3
   Carbamoyl phosphate + Ornithine <-> L-citrulline + proton + hydrogenphosphate  (cytoplasm)
   Genes: ERR2230144.contigs.RAST.CDS.1520
   MetaNetX MNXR51003

3. Ornithine Decarboxylase, EC 4.1.1.17
   proton + Ornithine -> Carbon dioxide + Putrescine  (cytoplasm)
   Genes: ERR2230144.contigs.RAST.CDS.1805
   Rhea 22967; KEGG R00670; MetaNetX MNXR102209

4. Spermidine Synthase, EC 2.5.1.16
   S-Adenosylmethioninamine + Putrescine -> 5-Methylthioadenosine + proton + Spermidine  (cytoplasm)
   Genes: ERR2230144.contigs.RAST.CDS.2036
   KEGG R01920; MetaNetX MNXR95860

5. N-acetyl-g-glutamyl-phosphate reductase, EC 1.2.1.38
   2-acetamido-5-oxopentanoate + Nicotinamide adenine dinucleotide phosphate + hydrogenphosphate <-> N-acetyl-L-gamma-glutamyl phosphate(3-) + proton + Nicotinamide adenine dinucleotide phosphate - reduced  (cytoplasm)
   Genes: ERR2230144.contigs.RAST.CDS.1517
   MetaNetX MNXR571

6. L-Glutamate 5-Semialdehyde Dehydratase (Spontaneous)
   L-Glutamate 5-semialdehyde -> 1-Pyrroline-5-carboxylate + Water + proton  (cytoplasm)
   Rhea 28237; KEGG R03314; MetaNetX MNXR99897

Subsystem: Urea cycle